Clusters of the STRING functional association network
Organism: Cajanus cajan

COP9 signalosome, and Regulation of DNA damage checkpoint: KK1_041846, KK1_039753, KK1_038855, KK1_032162, KK1_032161, KK1_031544, KK1_002244, KK1_003480, KK1_003530, KK1_017701, KK1_018608, KK1_023943, KK1_021524, KK1_009255, KK1_009621, KK1_021270
COP9 signalosome, and Zinc finger, RING-H2-type: KK1_041846, KK1_038855, KK1_031544, KK1_003480, KK1_003530, KK1_017701, KK1_018608, KK1_023943, KK1_021524, KK1_009621, KK1_021270
COP9 signalosome: KK1_038855, KK1_003480, KK1_017701, KK1_021524, KK1_021270
Mixed, incl. S-phase kinase-associated protein 1, and Phosphatidylinositol 3-kinase binding: KK1_035238, KK1_028387, KK1_000828, KK1_011644, KK1_012163, KK1_012166, KK1_012913, KK1_008373, KK1_009190, KK1_009918, KK1_009919, KK1_021355
S-phase kinase-associated protein 1, and Phosphatidylinositol 3-kinase binding: KK1_035238, KK1_000828, KK1_011644, KK1_012166, KK1_008373, KK1_009919, KK1_021355
Ubiquitin-conjugating enzyme E2, catalytic domain homologues, and Ubiquitin homologues: KK1_044075, KK1_042534, KK1_042170, KK1_040521, KK1_039608, KK1_038611, KK1_038370, KK1_036415, KK1_036229, KK1_034917, KK1_034611, KK1_033215, KK1_030305, KK1_029733, KK1_028542, KK1_028058, KK1_025375, KK1_024902, KK1_000043, KK1_002516, KK1_004053, KK1_004173, KK1_004214, KK1_004598, KK1_013968, KK1_014912, KK1_017227, KK1_018815, KK1_011904, KK1_011946, KK1_012107, KK1_012156, KK1_012860, KK1_013214, KK1_024162, KK1_021602, KK1_021717, KK1_021821, KK1_021943, KK1_011085, KK1_011216, KK1_011308, KK1_006952, KK1_007775, KK1_007779, KK1_020229, KK1_020513, KK1_021361
Mixed, incl. Ubiquitin homologues, and Ubiquitin-dependent protein catabolic process via the N-end rule pathway: KK1_044075, KK1_042534, KK1_040521, KK1_039608, KK1_038370, KK1_036415, KK1_034611, KK1_033215, KK1_030305, KK1_028542, KK1_028058, KK1_025375, KK1_024902, KK1_000043, KK1_004053, KK1_004598, KK1_013968, KK1_014912, KK1_017227, KK1_011946, KK1_012156, KK1_012860, KK1_024162, KK1_021602, KK1_021717, KK1_021943, KK1_011085, KK1_011216, KK1_006952, KK1_007775, KK1_007779
Ubiquitin homologues, and Ubiquitin-dependent protein catabolic process via the N-end rule pathway: KK1_042534, KK1_040521, KK1_039608, KK1_038370, KK1_036415, KK1_034611, KK1_033215, KK1_028542, KK1_028058, KK1_024902, KK1_000043, KK1_013968, KK1_014912, KK1_017227, KK1_011946, KK1_012156, KK1_012860, KK1_021602, KK1_021943, KK1_011085, KK1_011216, KK1_006952, KK1_007775, KK1_007779
Mixed, incl. Ubiquitin-dependent protein catabolic process via the N-end rule pathway, and Ubiquitin conserved site: KK1_042534, KK1_040521, KK1_039608, KK1_038370, KK1_034611, KK1_033215, KK1_028542, KK1_028058, KK1_024902, KK1_013968, KK1_014912, KK1_012156, KK1_012860, KK1_021602, KK1_021943, KK1_006952, KK1_007775
Mixed, incl. Ubiquilin, and Ubiquitin elongating factor core: KK1_039608, KK1_038370, KK1_028058, KK1_014912, KK1_012860, KK1_021943
Mixed, incl. Ubiquitin-activating enzyme E1, and Putative zinc finger in N-recognin (UBR box): KK1_042534, KK1_034611, KK1_028542, KK1_013968, KK1_006952
XPC-binding domain, and Glycoprotein catabolic process: KK1_036415, KK1_000043, KK1_011946, KK1_011085, KK1_007779
Mixed, incl. Phosphatidylinositol 3- and 4-kinase, and RHOBTB3 ATPase cycle: KK1_044075, KK1_030305, KK1_025375, KK1_004053, KK1_004598, KK1_024162, KK1_021717
Synthesis of active ubiquitin: roles of E1 and E2 enzymes, and Cellular response to water stimulus: KK1_042170, KK1_038611, KK1_034917, KK1_029733, KK1_002516, KK1_004173, KK1_004214, KK1_018815, KK1_011904, KK1_012107, KK1_013214, KK1_021821, KK1_011308, KK1_020229, KK1_021361
Synthesis of active ubiquitin: roles of E1 and E2 enzymes, and Ubiquitin-activating enzyme E1: KK1_042170, KK1_038611, KK1_034917, KK1_029733, KK1_002516, KK1_004173, KK1_011904, KK1_013214, KK1_021821, KK1_020229
Ubiquitin-activating enzyme E1, and Synthesis of active ubiquitin: roles of E1 and E2 enzymes: KK1_038611, KK1_034917, KK1_013214, KK1_021821, KK1_020229
ESCRT-II complex, Vps25 subunit, N-terminal winged helix, and Activated TAK1 mediates p38 MAPK activation: KK1_038759, KK1_033825, KK1_000618, KK1_000606, KK1_023366, KK1_046602
Histone ubiquitination: KK1_042761, KK1_039876, KK1_032315, KK1_027589, KK1_001721, KK1_012101, KK1_005760
Mixed, incl. Mind bomb, SH3 repeat domain, and WD-repeat protein SPA1/2/3/4: KK1_041777, KK1_040570, KK1_038660, KK1_036241, KK1_032431, KK1_014284, KK1_015549, KK1_023438, KK1_010916, KK1_005385, KK1_005613, KK1_006663
Mixed, incl. Mind bomb, SH3 repeat domain, and Zinc finger, TRAF-type: KK1_038660, KK1_015549, KK1_023438, KK1_010916, KK1_005613, KK1_006663
Protein Sip5/DA2, and Protein K63-linked ubiquitination: KK1_040606, KK1_026804, KK1_014857, KK1_016030, KK1_022077, KK1_006502, KK1_049417
Mixed, incl. Ubiquitin-dependent ERAD pathway, and Nuclear protein localization protein 4: KK1_047783, KK1_046188, KK1_046103, KK1_045839, KK1_044173, KK1_043293, KK1_041310, KK1_041024, KK1_039099, KK1_039098, KK1_037216, KK1_033940, KK1_032170, KK1_029622, KK1_029273, KK1_029097, KK1_026297, KK1_025439, KK1_025438, KK1_025291, KK1_001816, KK1_004573, KK1_013935, KK1_014875, KK1_015119, KK1_015471, KK1_016033, KK1_016021, KK1_017270, KK1_017272, KK1_017740, KK1_018868, KK1_019553, KK1_011847, KK1_011974, KK1_012329, KK1_012570, KK1_013297, KK1_023783, KK1_023837, KK1_021848, KK1_022204, KK1_009461, KK1_010135, KK1_010275, KK1_010285, KK1_010313, KK1_010904, KK1_010905, KK1_004758, KK1_005464, KK1_006028, KK1_007189, KK1_021268, KK1_050367
Mixed, incl. VCP-NPL4-UFD1 AAA ATPase complex, and Domain present in ubiquitin-regulatory proteins: KK1_047783, KK1_046188, KK1_046103, KK1_045839, KK1_044173, KK1_043293, KK1_029622, KK1_029097, KK1_025291, KK1_001816, KK1_004573, KK1_013935, KK1_015471, KK1_016033, KK1_016021, KK1_017270, KK1_017272, KK1_018868, KK1_019553, KK1_012329, KK1_013297, KK1_021848, KK1_022204, KK1_010135, KK1_010275, KK1_010285, KK1_010313, KK1_010904, KK1_010905, KK1_006028, KK1_007189, KK1_021268, KK1_050367
Mixed, incl. VCP-NPL4-UFD1 AAA ATPase complex, and Nuclear protein localization protein 4: KK1_046188, KK1_046103, KK1_045839, KK1_044173, KK1_029097, KK1_025291, KK1_001816, KK1_013935, KK1_015471, KK1_016021, KK1_017270, KK1_019553, KK1_012329, KK1_013297, KK1_021848, KK1_010135, KK1_010285, KK1_010313, KK1_010904, KK1_010905, KK1_006028, KK1_007189, KK1_021268, KK1_050367
VCP-NPL4-UFD1 AAA ATPase complex, and Nuclear protein localization protein 4: KK1_046188, KK1_046103, KK1_044173, KK1_029097, KK1_025291, KK1_001816, KK1_013935, KK1_015471, KK1_016021, KK1_019553, KK1_012329, KK1_013297, KK1_010135, KK1_010313, KK1_010904, KK1_010905, KK1_006028, KK1_021268
Mixed, incl. Nuclear protein localization protein 4, and VCP-NPL4-UFD1 AAA ATPase complex: KK1_046103, KK1_044173, KK1_025291, KK1_019553, KK1_012329, KK1_013297, KK1_010313, KK1_010905, KK1_006028, KK1_021268
Mixed, incl. CbxX/CfxQ, and NPL4 family: KK1_025291, KK1_013297, KK1_010313, KK1_010905, KK1_021268
Mixed, incl. Nuclear protein localization protein 4, and Ufd1-like, Nn domain: KK1_046103, KK1_044173, KK1_019553, KK1_012329, KK1_006028
SEP domain, and PUB domain: KK1_043293, KK1_004573, KK1_016033, KK1_017272, KK1_010275
Mixed, incl. Derlin, and Sel1-like repeat: KK1_041310, KK1_041024, KK1_037216, KK1_033940, KK1_029273, KK1_025439, KK1_025438, KK1_014875, KK1_011847, KK1_011974, KK1_012570, KK1_023783, KK1_023837, KK1_009461, KK1_005464
Mixed, incl. Derlin, and Sel1-like repeat: KK1_041024, KK1_037216, KK1_029273, KK1_025439, KK1_025438, KK1_011974, KK1_012570, KK1_023783, KK1_023837, KK1_005464
Derlin, and MRH domain: KK1_041024, KK1_037216, KK1_023783, KK1_023837, KK1_005464
Mixed, incl. Phagophore, and Crossover junction endodeoxyribonuclease activity: KK1_029464, KK1_024749, KK1_000542, KK1_014236, KK1_009655, KK1_021266
Mixed, incl. Microtubule minus-end, and AAA ATPase, CDC48 family: KK1_034285, KK1_033243, KK1_000091, KK1_000359, KK1_021810
E3 Ubiquitin ligase, and RWD domain: KK1_040517, KK1_027747, KK1_014328, KK1_012556, KK1_009900, KK1_010813
Anaphase-promoting complex-dependent catabolic process, and Inactivation of APC/C via direct inhibition of the APC/C complex: KK1_046652, KK1_045608, KK1_002804, KK1_044478, KK1_044023, KK1_043564, KK1_043360, KK1_040862, KK1_040861, KK1_038667, KK1_038460, KK1_038417, KK1_036721, KK1_035901, KK1_035210, KK1_033851, KK1_033727, KK1_033738, KK1_025381, KK1_025423, KK1_024810, KK1_024521, KK1_000761, KK1_000762, KK1_002706, KK1_002919, KK1_003232, KK1_022895, KK1_023482, KK1_016640, KK1_017434, KK1_018613, KK1_013558, KK1_021675, KK1_021739, KK1_021738, KK1_021759, KK1_009096, KK1_010358, KK1_005681, KK1_005841, KK1_007395, KK1_008015, KK1_008010, KK1_020742, KK1_021441, KK1_050154
Inactivation of APC/C via direct inhibition of the APC/C complex, and The WD repeat Cdc20/Fizzy family: KK1_002804, KK1_044478, KK1_044023, KK1_043564, KK1_043360, KK1_040862, KK1_038667, KK1_038417, KK1_036721, KK1_035901, KK1_035210, KK1_033851, KK1_033727, KK1_033738, KK1_025381, KK1_025423, KK1_024810, KK1_024521, KK1_000761, KK1_000762, KK1_002706, KK1_002919, KK1_003232, KK1_022895, KK1_023482, KK1_016640, KK1_017434, KK1_018613, KK1_013558, KK1_021675, KK1_021739, KK1_021738, KK1_021759, KK1_009096, KK1_005681, KK1_005841, KK1_007395, KK1_008015, KK1_008010, KK1_020742, KK1_021441
Inactivation of APC/C via direct inhibition of the APC/C complex, and The WD repeat Cdc20/Fizzy family: KK1_002804, KK1_044478, KK1_044023, KK1_043360, KK1_038667, KK1_036721, KK1_035901, KK1_035210, KK1_033851, KK1_033727, KK1_033738, KK1_025381, KK1_025423, KK1_024810, KK1_024521, KK1_000761, KK1_002706, KK1_002919, KK1_003232, KK1_023482, KK1_016640, KK1_017434, KK1_018613, KK1_013558, KK1_021675, KK1_021739, KK1_021738, KK1_021759, KK1_005681, KK1_007395, KK1_008015, KK1_008010, KK1_020742, KK1_021441
Inactivation of APC/C via direct inhibition of the APC/C complex: KK1_002804, KK1_044478, KK1_044023, KK1_043360, KK1_038667, KK1_036721, KK1_035901, KK1_033851, KK1_033738, KK1_025381, KK1_025423, KK1_024810, KK1_002706, KK1_002919, KK1_023482, KK1_017434, KK1_018613, KK1_013558, KK1_021675, KK1_021739, KK1_021738, KK1_021759, KK1_005681, KK1_007395, KK1_008015, KK1_008010, KK1_020742, KK1_021441
Phosphorylation of the APC/C: KK1_002804, KK1_044478, KK1_044023, KK1_043360, KK1_038667, KK1_036721, KK1_035901, KK1_033851, KK1_033738, KK1_025381, KK1_024810, KK1_002919, KK1_023482, KK1_017434, KK1_018613, KK1_021675, KK1_021739, KK1_021738, KK1_021759, KK1_005681, KK1_007395, KK1_020742, KK1_021441
